# Cell cycle organisation > mitosis and meiosis > meiotic recombination > DNA strand exchange

Organism: Eragrostis curvula
Source: MapMan bin assignment (PLAZA 5.0)

Cell cycle organisation > mitosis and meiosis > meiotic recombination > DNA strand exchange > recombinase (DMC1) (3):
EJB05_02232, EJB05_29542, EJB05_29567

Cell cycle organisation > mitosis and meiosis > meiotic recombination > DNA strand exchange > DMC1-recruitment protein (BRCA2) (1):
EJB05_31338

Cell cycle organisation > mitosis and meiosis > meiotic recombination > DNA strand exchange > RAD51c-XRCC3 accessory DSB repair heterodimer (1):
EJB05_16041

Cell cycle organisation > mitosis and meiosis > meiotic recombination > DNA strand exchange > RPA presynaptic filament assembly factor complex (12):
EJB05_32115, EJB05_21606, EJB05_05604, EJB05_34392, EJB05_07554, EJB05_34402, EJB05_20642, EJB05_20300, EJB05_34390, EJB05_42061, EJB05_34391, EJB05_20676

Cell cycle organisation > mitosis and meiosis > meiotic recombination > DNA strand exchange > HOP2-MND1 presynaptic filament stabilization complex (2):
EJB05_04932 EJB05_44709

Identifier: 13.3.5.4
Parent bin: Cell cycle organisation > mitosis and meiosis > meiotic recombination
Child terms with annotated genes: Cell cycle organisation > mitosis and meiosis > meiotic recombination > DNA strand exchange > recombinase (DMC1) (3); Cell cycle organisation > mitosis and meiosis > meiotic recombination > DNA strand exchange > DMC1-recruitment protein (BRCA2) (1); Cell cycle organisation > mitosis and meiosis > meiotic recombination > DNA strand exchange > RAD51c-XRCC3 accessory DSB repair heterodimer (1); Cell cycle organisation > mitosis and meiosis > meiotic recombination > DNA strand exchange > RPA presynaptic filament assembly factor complex (12); Cell cycle organisation > mitosis and meiosis > meiotic recombination > DNA strand exchange > HOP2-MND1 presynaptic filament stabilization complex (2)
